7,8-dihydroneopterin triphosphate biosynthesis in Komagataeibacter rhaeticus

Class: Cofactor biosynthesis. Proteins placed by automatic annotation (unreviewed entries).

Sub-pathway: 7,8-dihydroneopterin triphosphate from GTP
Step 1 of 1: GTP cyclohydrolase I (EC 3.5.4.16). Genes: folE (GWK63_12885, A0A181CDE7)
  GTP + H2O = 7,8-dihydroneopterin 3'-triphosphate + formate + H(+) [RHEA:17473]
